# Cobalamin transport and metabolism - Spironucleus salmonicida
KEGG pathway ssao04980
Organism: Spironucleus salmonicida (Eukaryotes > Protists > Metamonada > Diplomonads)
The steps and any description are KEGG's general ones. This genome's genes are matched to them by orthology.
Only part of this genome's gene assignments is listed here.
Class: Organismal Systems > Digestive system

Genes
- SS50377_25900 (94299923): peroxiredoxin 1 [K13279; EC 1.11.1.24]
- SS50377_25979 (94300002): peroxiredoxin 1 [K13279; EC 1.11.1.24]
- SS50377_26011 (94300034): peroxiredoxin 1 [K13279; EC 1.11.1.24]
- SS50377_27591 (94301614): peroxiredoxin 1 [K13279; EC 1.11.1.24]
- SS50377_27127 (94301150): LMBR1 domain-containing protein 1 [K14617]
